PpGpp biosynthesis in Natronincola ferrireducens

Class: Purine metabolism. Proteins placed by automatic annotation (unreviewed entries).

Sub-pathway: ppGpp from GTP
Step 1 of 2: GTP diphosphokinase (EC 2.7.6.5). Genes: SAMN05660472_01575 (A0A1G9CWH5)
  GTP + ATP = guanosine 3'-diphosphate 5'-triphosphate + AMP [RHEA:22088]

Not placed at a step:
Other members. Genes: SAMN05660472_00696 (A0A1G8Z2D9)
